A KEGG organism pathway
Organism: Thermococcus barophilus (Prokaryotes > Archaea > Methanobacteriota > Thermococcus)
The steps and any description are KEGG's general ones. This genome's genes are matched to them by orthology.
Only part of this genome's gene assignments is listed here.

Reaction sequence 1
1) L-Aspartate => 4-Phospho-L-aspartate. ATP + L-Aspartate <=> ADP + 4-Phospho-L-aspartate (R00480, EC 2.7.2.4). Catalysed by aspartate kinase: TERMP_00416.
2) 4-Phospho-L-aspartate => L-Aspartate 4-semialdehyde. L-Aspartate 4-semialdehyde + Orthophosphate + NADP+ <=> 4-Phospho-L-aspartate + NADPH + H+ (R02291, EC 1.2.1.11). Catalysed by aspartate-semialdehyde dehydrogenase: TERMP_00413.
3) L-Aspartate 4-semialdehyde <=> L-Homoserine. L-Homoserine + NAD+ <=> L-Aspartate 4-semialdehyde + NADH + H+ (R01773, EC 1.1.1.3). Catalysed by homoserine dehydrogenase: TERMP_00085. Alternatively: L-Homoserine + NADP+ <=> L-Aspartate 4-semialdehyde + NADPH + H+ (R01775, EC 1.1.1.3). Catalysed by homoserine dehydrogenase: TERMP_00085.
4) L-Homoserine => O-Phospho-L-homoserine. ATP + L-Homoserine <=> ADP + O-Phospho-L-homoserine (R01771, EC 2.7.1.39). Catalysed by homoserine kinase: TERMP_00415.
5) O-Phospho-L-homoserine => L-Threonine. O-Phospho-L-homoserine + H2O <=> L-Threonine + Orthophosphate (R01466, EC 4.2.3.1). Catalysed by threonine synthase: TERMP_00250, TERMP_00414, TERMP_00995, TERMP_02170.

Reaction sequence 2
1) L-Serine + L-Homocysteine => L-Cystathionine. L-Serine + L-Homocysteine <=> L-Cystathionine + H2O (R01290, EC 4.2.1.22). Catalysed by cystathionine beta-synthase: TERMP_01384.
2) L-Cystathionine <=> L-Cysteine. L-Cystathionine + H2O <=> L-Cysteine + Ammonia + 2-Oxobutanoate (R01001, EC 4.4.1.1). Catalysed by cystathionine gamma-lyase: TERMP_01385.

Reaction sequence 3 (genes listed for only part of it)
1) 3-Phospho-D-glycerate <=> 3-Phosphonooxypyruvate. 3-Phospho-D-glycerate + NAD+ <=> 3-Phosphonooxypyruvate + NADH + H+ (R01513, EC 1.1.1.95). Catalysed by D-3-phosphoglycerate dehydrogenase / 2-oxoglutarate reductase: TERMP_01571.
2) 3-Phosphonooxypyruvate <=> O-Phospho-L-serine. Reaction R04173.
3) O-Phospho-L-serine => L-Serine. O-Phospho-L-serine + H2O <=> L-Serine + Orthophosphate (R00582, EC 3.1.3.3). Catalysed by phosphoserine phosphatase: TERMP_00430, TERMP_01217.

Reaction sequence 4 (genes listed for only part of it)
1) Glycine + Lipoylprotein <=> [Protein]-S8-aminomethyldihydrolipoyllysine + CO2 (R03425, EC 1.4.4.2). Catalysed by glycine cleavage system P protein (glycine dehydrogenase) subunit 1: TERMP_00238; glycine cleavage system P protein (glycine dehydrogenase) subunit 2: TERMP_00239.
2) [Protein]-S8-aminomethyldihydrolipoyllysine + Tetrahydrofolate <=> Dihydrolipoylprotein + 5,10-Methylenetetrahydrofolate + Ammonia (R04125, EC 2.1.2.10). Catalysed by glycine cleavage system T protein (aminomethyltransferase): TERMP_01585.
3) Dihydrolipoylprotein => Lipoylprotein. Reaction R03815.
4) From the substrate of step 2: Glycine + Tetrahydrofolate => Ammonia + 5,10-Methylenetetrahydrofolate. Glycine + Tetrahydrofolate + NAD+ <=> 5,10-Methylenetetrahydrofolate + Ammonia + CO2 + NADH + H+ (R01221, EC 1.4.1.27). Catalysed by glycine cleavage system P protein (glycine dehydrogenase) subunit 1: TERMP_00238; glycine cleavage system P protein (glycine dehydrogenase) subunit 2: TERMP_00239; glycine cleavage system T protein (aminomethyltransferase): TERMP_01585; glycine cleavage system H protein: TERMP_01525.

Further reactions
  Glycine <=> L-Serine. 5,10-Methylenetetrahydrofolate + Glycine + H2O <=> Tetrahydrofolate + L-Serine (R00945, EC 2.1.2.1). Catalysed by glycine hydroxymethyltransferase: TERMP_00337.
  Glycine <=> L-2-Amino-3-oxobutanoic acid. Acetyl-CoA + Glycine <=> CoA + L-2-Amino-3-oxobutanoic acid (R00371, EC 2.3.1.29). Catalysed by glycine C-acetyltransferase: TERMP_00923.
  L-Threonine => L-2-Amino-3-oxobutanoic acid. L-Threonine + NAD+ <=> L-2-Amino-3-oxobutanoic acid + NADH + H+ (R01465, EC 1.1.1.103). Catalysed by threonine 3-dehydrogenase: TERMP_00404.
  L-Serine => L-Cysteine. L-Serine + Hydrogen sulfide <=> L-Cysteine + H2O (R00891, EC 4.2.1.22). Catalysed by cystathionine beta-synthase: TERMP_01384.
  L-Serine => L-Tryptophan. L-Serine + Indoleglycerol phosphate <=> L-Tryptophan + D-Glyceraldehyde 3-phosphate + H2O (R02722, EC 4.2.1.20). Catalysed by tryptophan synthase beta chain: TERMP_00157.
  D-Glycerate => 2-Phospho-D-glycerate. D-Glycerate + ATP <=> 2-Phospho-D-glycerate + ADP (R08572, EC 2.7.1.165). Catalysed by glycerate 2-kinase: TERMP_00811.
  2-Phospho-D-glycerate <=> 3-Phospho-D-glycerate (R01518, EC 5.4.2.11, 5.4.2.12). Catalysed by 2,3-bisphosphoglycerate-dependent phosphoglycerate mutase: TERMP_01272; 2,3-bisphosphoglycerate-independent phosphoglycerate mutase: TERMP_00053.

The pathway described above: Glycine, serine and threonine metabolism - Thermococcus barophilus
KEGG pathway tba00260
Class: Metabolism > Amino acid metabolism

Serine is derived from 3-phospho-D-glycerate, an intermediate of glycolysis, and glycine is derived from serine. Threonine is an essential amino acid, which animals cannot synthesize. In bacteria and plants, threonine is derived from aspartate.

Modules complete in this genome
  Cysteine biosynthesis, homocysteine + serine => cysteine (M00338)
  Threonine biosynthesis, aspartate => homoserine => threonine (M00018)
